LPS lipid A biosynthesis in Jeotgalibacillus soli

Class: Bacterial outer membrane biogenesis. Proteins placed by automatic annotation (unreviewed entries).

Member: UDP-N-acetylglucosamine diphosphorylase (EC 2.7.7.23); glucosamine-1-phosphate N-acetyltransferase (EC 2.3.1.157). Genes: glmU (KP78_00470, A0A0C2VUD7)
  N-acetyl-alpha-D-glucosamine 1-phosphate + UTP + H(+) = UDP-N-acetyl-alpha-D-glucosamine + diphosphate [RHEA:13509]
  alpha-D-glucosamine 1-phosphate + acetyl-CoA = N-acetyl-alpha-D-glucosamine 1-phosphate + CoA + H(+) [RHEA:13725]
